Pyrimidine biosynthesis in Roseibium aggregatum RMAR6-6

Genome GCF_001999245.1 (Alphaproteobacteria); 4 of 10 orthologous groups present.

- PyrB, Asparta (COG0540; Hte carbamoyltransferase, catalytic subunit): B0E33_RS00200 (WP_197923286.1, 321 aa)
- AllB, Dihydroorotase (COG0044; EC 3.5.2.3): B0E33_RS05895 (WP_023001922.1, 443 aa), B0E33_RS18475 (WP_077292002.1, 475 aa), B0E33_RS26240 (WP_077292829.1, 485 aa)
  (S)-dihydroorotate + H2O = N-carbamoyl-L-aspartate + H(+)
- PyrD, Dihydroorotate dehydrogenase (COG0167; EC 1.3.5.2): B0E33_RS05230 (WP_077290617.1, 364 aa)
  (S)-dihydroorotate + a quinone = orotate + a quinol
- Adk, Adenylate kinase (COG0563; EC 2.7.4.3): B0E33_RS00030 (WP_208997732.1, 174 aa), B0E33_RS21385 (WP_023000538.1, 181 aa)
  AMP + ATP = 2 ADP
Not found in this genome: PyrC (COG0418), PyrE (COG0461), PyrF (COG0284), PyrH (COG0528), Ndk (COG0105), PyrG (COG0504)
